L-arginine biosynthesis in Streptococcus pyogenes serotype M1

Class: Amino-acid biosynthesis. Proteins placed by automatic annotation (unreviewed entries).

Other members. Genes: argR (SPy_1496, Q99YX7)
